Organism: Homo sapiens
Evidence: text mining, prediction, high-throughput screens or automatic expansion of pathway diagrams; not curated as such by hand

Text-mined or predicted regulation:
1. Transcription factors without a cited paper, each regulates transcription of [this gene product]: E2F4, SOX2, STAT1, TFAP2C [PAZAR, DoRothEA confidence D]

Target: SPIN4
Identifier: Q56A73
Protein name: Spindlin-4